Phenylalanine metabolism - Fragilariopsis cylindrus
KEGG pathway fcy00360
Organism: Fragilariopsis cylindrus (Eukaryotes > Protists > Stramenopiles > Diatoms)
Projected from a reference pathway through KEGG orthologs, so not all of it need apply to this organism.
Only part of this genome's gene assignments is listed here.
Class: Metabolism > Amino acid metabolism

Reactions:
* Phenylpyruvate <=> L-Phenylalanine. L-Phenylalanine + 2-Oxoglutarate <=> Phenylpyruvate + L-Glutamate (R00694, EC 2.6.1.1, 2.6.1.5, 2.6.1.9). Catalysed by tyrosine aminotransferase: TAT1 (FRACYDRAFT_250461); histidinol-phosphate aminotransferase: FRACYDRAFT_178139; aspartate aminotransferase, mitochondrial: FRACYDRAFT_170472, FRACYDRAFT_209612; bifunctional aspartate aminotransferase and glutamate/aspartate-prephenate aminotransferase: PAT (FRACYDRAFT_238714).
* Phenylpyruvate => 2-Hydroxyphenylacetate. Phenylpyruvate + Oxygen <=> 2-Hydroxyphenylacetate + CO2 (R01372, EC 1.13.11.27). Catalysed by 4-hydroxyphenylpyruvate dioxygenase: HPPD (FRACYDRAFT_291520).
* L-Phenylalanine => L-Tyrosine. Tetrahydrobiopterin + L-Phenylalanine + Oxygen <=> Dihydrobiopterin + L-Tyrosine + H2O (R01795, EC 1.14.16.1). Catalysed by phenylalanine-4-hydroxylase: PAH (FRACYDRAFT_188526).
